Methylglyoxal degradation in Streptococcus macacae NCTC 11558

Class: Secondary metabolite metabolism. Proteins placed by automatic annotation (unreviewed entries).

Other members. Genes: gloA (STRMA_0249, G5JYI8)
